MapMan bin: Photosynthesis > calvin cycle > ribose 5-phosphate isomerase
Species: Brassica rapa
Database: MapMan bin assignment (PLAZA 5.0)
Identifier: 1.2.9
Parent bin: Photosynthesis > calvin cycle

Genes assigned to this bin (2):
- BraA01t04504Z
- BraA05t22975Z
